Pathway: Lysosome - Mycetocola zhujimingii
KEGG pathway myl04142
Organism: Mycetocola zhujimingii (Prokaryotes > Bacteria > Actinomycetota > Mycetocola)
Genes are placed on KEGG's reference pathway by orthology. The organism may not use every step.
Class: Cellular Processes > Transport and catabolism

Genes
* C3E77_00195: beta-N-acetylhexosaminidase [K12373; EC 3.2.1.52]
* C3E77_00695: hypothetical protein [K12373; EC 3.2.1.52]
* C3E77_05815: beta-N-acetylhexosaminidase [K12373; EC 3.2.1.52]
* C3E77_11030: beta-N-acetylhexosaminidase [K12373; EC 3.2.1.52]
* C3E77_01575: beta-mannosidase [K01192; EC 3.2.1.25]
